Organism: Amazona collaria. Proteins placed by automatic annotation (unreviewed entries).

Member: glycerone-phosphate O-acyltransferase (EC 2.3.1.42). Genes: ENSACOG00000015762.1 (A0A8B9GI05)
  dihydroxyacetone phosphate + hexadecanoyl-CoA = 1-hexadecanoylglycerone 3-phosphate + CoA [RHEA:40715]
  dihydroxyacetone phosphate + an acyl-CoA = a 1-acylglycerone 3-phosphate + CoA [RHEA:17657]

Pathway: glycerophospholipid metabolism (membrane lipid metabolism) in Amazona collaria.
